Folate biosynthesis in unclassified Ruminococcaceae (metagenomic species pangenome msp_2014)
Subsystem of Gut microbiome atlas model msp_2014, a genome-scale metabolic model of unclassified Ruminococcaceae (metagenomic species pangenome msp_2014). It holds 8 reactions.
The model file names no subsystems; reactions are grouped by the subsystem or pathway that their identifiers have in BiGG, VMH, KEGG or MetaCyc, so a group may be only a fragment of its pathway.

1. GTP 7,8-8,9-dihydrolase (rxn00302), EC 3.5.4.16
   H2O + GTP -> Formamidopyrimidine nucleoside triphosphate  (cytosol)

2. Formamidopyrimidine nucleoside triphosphate 7,8-8,9-dihydrolase (rxn03419), EC 3.5.4.16
   H2O + Formamidopyrimidine nucleoside triphosphate <-> Formate + H+ + 2,5-Diaminopyrimidine nucleoside triphosphate  (cytosol)

3. GTP 7,8-8,9-dihydrolase (rxn03421), EC 3.5.4.16, 6.-.-.-
   2,5-Diaminopyrimidine nucleoside triphosphate <-> 2,5-Diamino-6-(5'-triphosphoryl-3',4'-trihydroxy-2'-oxopentyl)- amino-4-oxopyrimidine  (cytosol)

4. 2-Amino-4-hydroxy-6-(erythro-1,2,3-trihydroxypropyl) (rxn03174), EC 3.5.4.16
   2,5-Diamino-6-(5'-triphosphoryl-3',4'-trihydroxy-2'-oxopentyl)- amino-4-oxopyrimidine -> H2O + 7,8-Dihydroneopterin 3'-triphosphate  (cytosol)

5. 2-Amino-4-hydroxy-6-(D-erythro-1,2,3-trihydroxypropyl)-7,8- (rxn02504), EC 4.1.2.25
   Dihydroneopterin <-> Glycolaldehyde + 6-hydroxymethyl dihydropterin  (cytosol)

6. 2-Amino-4-hydroxy-6-hydroxymethyl-7,8-dihydropteridine:4- (rxn02200), EC 2.5.1.15
   ABEE + 6-hydroxymethyl dihydropterin -> H2O + Dihydropteroate  (cytosol)

7. ATP:2-amino-4-hydroxy-6-hydroxymethyl-7,8-dihydropteridine (rxn02503), EC 2.7.6.3
   ATP + 6-hydroxymethyl dihydropterin -> AMP + 2-Amino-4-hydroxy-6-hydroxymethyl-7-8-dihydropteridinediphosphate  (cytosol)

8. 2-Amino-4-hydroxy-6-hydroxymethyl-7,8-dihydropteridine- (rxn02201), EC 2.5.1.15
   ABEE + 2-Amino-4-hydroxy-6-hydroxymethyl-7-8-dihydropteridinediphosphate -> PPi + Dihydropteroate  (cytosol)